MapMan bin: Phytohormone action > brassinosteroid > conjugation and degradation > brassinosteroid hydroxylase (CYP72B)
Species: Utricularia gibba
Database: MapMan bin assignment (PLAZA 5.0)
Identifier: 11.3.3.2
Parent bin: Phytohormone action > brassinosteroid > conjugation and degradation

Genes assigned to this bin (1):
- unitig_21.g20342
